# Arginine and proline metabolism - Escherichia ruysiae
KEGG pathway eruy00330
Organism: Escherichia ruysiae (Prokaryotes > Bacteria > Enterobacteria > Escherichia)
The steps and any description are KEGG's general ones. This genome's genes are matched to them by orthology.
Class: Metabolism > Amino acid metabolism

Arginine succinyltransferase pathway, arginine => glutamate (module M00879, complete in this genome):
1. L-Arginine => N2-Succinyl-L-arginine. Succinyl-CoA + L-Arginine <=> CoA + N2-Succinyl-L-arginine (R00832, EC 2.3.1.109). Catalysed by arginine N-succinyltransferase: astA (OSH18_03460).
2. N2-Succinyl-L-arginine => N2-Succinyl-L-ornithine. N2-Succinyl-L-arginine + 2 H2O <=> N2-Succinyl-L-ornithine + CO2 + 2 Ammonia (R04189, EC 3.5.3.23). Catalysed by succinylarginine dihydrolase: astB (OSH18_03450).
3. N2-Succinyl-L-ornithine => N-Succinyl-L-glutamate 5-semialdehyde. N2-Succinyl-L-ornithine + 2-Oxoglutarate <=> N-Succinyl-L-glutamate 5-semialdehyde + L-Glutamate (R04217, EC 2.6.1.81). Catalysed by succinylornithine aminotransferase: astC (OSH18_03465).
4. N-Succinyl-L-glutamate 5-semialdehyde => N-Succinyl-L-glutamate. N-Succinyl-L-glutamate 5-semialdehyde + NAD+ + H2O <=> N-Succinyl-L-glutamate + NADH + H+ (R05049, EC 1.2.1.71). Catalysed by succinylglutamic semialdehyde dehydrogenase: astD (OSH18_03455).
5. N-Succinyl-L-glutamate => L-Glutamate. N-Succinyl-L-glutamate + H2O <=> L-Glutamate + Succinate (R00411, EC 3.5.1.96). Catalysed by succinylglutamate desuccinylase: astE (OSH18_03445).

Polyamine biosynthesis, arginine => agmatine => putrescine => spermidine (module M00133, complete in this genome):
1. L-Arginine => Agmatine. L-Arginine <=> Agmatine + CO2 (R00566, EC 4.1.1.19). Catalysed by arginine decarboxylase: adiA (OSH18_14960); arginine decarboxylase: speA (OSH18_17080).
2. Agmatine => Putrescine. Agmatine + H2O <=> Putrescine + Urea (R01157, EC 3.5.3.11). Catalysed by agmatinase: speB (OSH18_17090).
3. New starting compound: S-Adenosyl-L-methionine => S-Adenosylmethioninamine. S-Adenosyl-L-methionine + H+ <=> S-Adenosylmethioninamine + CO2 (R00178, EC 4.1.1.50). Catalysed by S-adenosylmethionine decarboxylase: speD (OSH18_09030).
4. S-Adenosylmethioninamine + Putrescine => Spermidine. S-Adenosylmethioninamine + Putrescine <=> 5'-Methylthioadenosine + Spermidine (R01920, EC 2.5.1.16). Catalysed by spermidine synthase: speE (OSH18_09025).

Proline biosynthesis, glutamate => proline (module M00015, complete in this genome):
1. L-Glutamate => L-Glutamyl 5-phosphate. ATP + L-Glutamate <=> ADP + L-Glutamyl 5-phosphate (R00239, EC 2.7.2.11). Catalysed by glutamate 5-kinase: proB (OSH18_08290).
2. L-Glutamyl 5-phosphate => L-Glutamate 5-semialdehyde. L-Glutamate 5-semialdehyde + Orthophosphate + NADP+ <=> L-Glutamyl 5-phosphate + NADPH + H+ (R03313, EC 1.2.1.41). Catalysed by glutamate-5-semialdehyde dehydrogenase: proA (OSH18_08285).
3. L-Glutamate 5-semialdehyde <=> (S)-1-Pyrroline-5-carboxylate. L-Glutamate 5-semialdehyde <=> (S)-1-Pyrroline-5-carboxylate + H2O (R03314). Non-enzymatic.
4. (S)-1-Pyrroline-5-carboxylate <=> L-Proline. L-Proline + NADP+ <=> (S)-1-Pyrroline-5-carboxylate + NADPH + H+ (R01251, EC 1.5.1.2). Catalysed by pyrroline-5-carboxylate reductase: proC (OSH18_07545).

Proline degradation, proline => glutamate (module M00970, complete in this genome):
1. L-Proline => (S)-1-Pyrroline-5-carboxylate. L-Proline + Quinone <=> (S)-1-Pyrroline-5-carboxylate + Hydroquinone (R01253, EC 1.5.5.2). Catalysed by RHH-type transcriptional regulator, proline utilization regulon repressor / proline dehydrogenase / delta 1-pyrroline-5-carboxylate dehydrogenase: putA (OSH18_04645).
2. (S)-1-Pyrroline-5-carboxylate <=> L-Glutamate 5-semialdehyde. L-Glutamate 5-semialdehyde <=> (S)-1-Pyrroline-5-carboxylate + H2O (R03314). Non-enzymatic.
3. L-Glutamate 5-semialdehyde => L-Glutamate. L-Glutamate 5-semialdehyde + NADP+ + H2O <=> L-Glutamate + NADPH + H+ (R13148, EC 1.2.1.88). Catalysed by RHH-type transcriptional regulator, proline utilization regulon repressor / proline dehydrogenase / delta 1-pyrroline-5-carboxylate dehydrogenase: putA.

GABA biosynthesis, prokaryotes, putrescine => GABA (module M00136, partly present):
1. Putrescine => gamma-L-Glutamylputrescine. Reaction R07414. No gene is listed for this step.
2. gamma-L-Glutamylputrescine => gamma-Glutamyl-gamma-aminobutyraldehyde. gamma-L-Glutamylputrescine + H2O + Oxygen <=> gamma-Glutamyl-gamma-aminobutyraldehyde + Ammonia + Hydrogen peroxide (R07415, EC 1.4.3.-). Catalysed by gamma-glutamylputrescine oxidase: puuB (OSH18_01845).
3. gamma-Glutamyl-gamma-aminobutyraldehyde => 4-(L-gamma-Glutamylamino)butanoate. gamma-Glutamyl-gamma-aminobutyraldehyde + NAD+ + H2O <=> 4-(L-gamma-Glutamylamino)butanoate + NADH + H+ (R07417, EC 1.2.1.99). Catalysed by 4-(gamma-glutamylamino)butanal dehydrogenase: puuC (OSH18_01840). Alternatively: gamma-Glutamyl-gamma-aminobutyraldehyde + NADP+ + H2O <=> 4-(L-gamma-Glutamylamino)butanoate + NADPH + H+ (R07418, EC 1.2.1.99). Catalysed by 4-(gamma-glutamylamino)butanal dehydrogenase: puuC.
4. 4-(L-gamma-Glutamylamino)butanoate => 4-Aminobutanoate. 4-(L-gamma-Glutamylamino)butanoate + H2O <=> 4-Aminobutanoate + L-Glutamate (R07419, EC 3.5.1.94). Catalysed by gamma-glutamyl-gamma-aminobutyrate hydrolase: puuD (OSH18_01830).

Further reactions:
- (S)-1-Pyrroline-5-carboxylate <=> L-Proline. L-Proline + NAD+ <=> (S)-1-Pyrroline-5-carboxylate + NADH + H+ (R01248, EC 1.5.1.2). Catalysed by pyrroline-5-carboxylate reductase: proC.
- L-Ornithine => Putrescine. L-Ornithine <=> Putrescine + CO2 (R00670, EC 4.1.1.17). Catalysed by ornithine decarboxylase: speC (OSH18_16940), speF (OSH18_06220).
- 4-Aminobutyraldehyde => 4-Aminobutanoate. 4-Aminobutyraldehyde + NAD+ + H2O <=> 4-Aminobutanoate + NADH + H+ (R02549, EC 1.2.1.19). Catalysed by aminobutyraldehyde dehydrogenase: patD (OSH18_02240).
- Putrescine => N-Acetylputrescine. Acetyl-CoA + Putrescine <=> CoA + N-Acetylputrescine (R01154, EC 2.3.1.57). Catalysed by diamine N-acetyltransferase: speG (OSH18_02645).
- Putrescine => 4-Aminobutyraldehyde. Putrescine + 2-Oxoglutarate <=> 4-Aminobutyraldehyde + L-Glutamate (R01155, EC 2.6.1.82). Catalysed by putrescine aminotransferase: ygjG (OSH18_16240).
- Creatinine => N-Methylhydantoin. Creatinine + H2O <=> N-Methylhydantoin + Ammonia (R02922, EC 3.5.4.21). Catalysed by cytosine/creatinine deaminase: codA (OSH18_07715).
- L-Glutamate 5-semialdehyde => L-Glutamate. L-Glutamate 5-semialdehyde + NAD+ + H2O <=> L-Glutamate + NADH + H+ (R00245, EC 1.2.1.88). Catalysed by RHH-type transcriptional regulator, proline utilization regulon repressor / proline dehydrogenase / delta 1-pyrroline-5-carboxylate dehydrogenase: putA.
- (S)-1-Pyrroline-5-carboxylate => L-Glutamate. (S)-1-Pyrroline-5-carboxylate + NAD+ + 2 H2O <=> L-Glutamate + NADH + H+ (R00707, EC 1.2.1.88). Catalysed by RHH-type transcriptional regulator, proline utilization regulon repressor / proline dehydrogenase / delta 1-pyrroline-5-carboxylate dehydrogenase: putA.
- L-1-Pyrroline-3-hydroxy-5-carboxylate => Hydroxyproline. Hydroxyproline + NAD+ <=> L-1-Pyrroline-3-hydroxy-5-carboxylate + NADH + H+ (R03291, EC 1.5.1.2). Catalysed by pyrroline-5-carboxylate reductase: proC.
- L-1-Pyrroline-3-hydroxy-5-carboxylate => Hydroxyproline. Hydroxyproline + NADP+ <=> L-1-Pyrroline-3-hydroxy-5-carboxylate + NADPH + H+ (R03293, EC 1.5.1.2). Catalysed by pyrroline-5-carboxylate reductase: proC.
- L-4-Hydroxyglutamate semialdehyde => L-erythro-4-Hydroxyglutamate. L-erythro-4-Hydroxyglutamate + NADH + H+ <=> L-4-Hydroxyglutamate semialdehyde + NAD+ + H2O (R05051, EC 1.2.1.88). Catalysed by RHH-type transcriptional regulator, proline utilization regulon repressor / proline dehydrogenase / delta 1-pyrroline-5-carboxylate dehydrogenase: putA.
- L-erythro-4-Hydroxyglutamate => (4R)-4-Hydroxy-2-oxoglutarate. L-erythro-4-Hydroxyglutamate + 2-Oxoglutarate <=> (4R)-4-Hydroxy-2-oxoglutarate + L-Glutamate (R05052, EC 2.6.1.1). Catalysed by aspartate aminotransferase: aspC (OSH18_04995).
- L-1-Pyrroline-3-hydroxy-5-carboxylate => L-erythro-4-Hydroxyglutamate. L-1-Pyrroline-3-hydroxy-5-carboxylate + NAD+ + 2 H2O <=> L-erythro-4-Hydroxyglutamate + NADH + H+ (R04444, EC 1.2.1.88). Catalysed by RHH-type transcriptional regulator, proline utilization regulon repressor / proline dehydrogenase / delta 1-pyrroline-5-carboxylate dehydrogenase: putA.
- L-1-Pyrroline-3-hydroxy-5-carboxylate => L-erythro-4-Hydroxyglutamate. L-1-Pyrroline-3-hydroxy-5-carboxylate + NADP+ + 2 H2O <=> L-erythro-4-Hydroxyglutamate + NADPH + H+ (R04445, EC 1.2.1.88). Catalysed by RHH-type transcriptional regulator, proline utilization regulon repressor / proline dehydrogenase / delta 1-pyrroline-5-carboxylate dehydrogenase: putA.

Modules complete in this genome:
- Polyamine biosynthesis, arginine => agmatine => putrescine => spermidine (M00133)
- Proline biosynthesis, glutamate => proline (M00015)
- Arginine succinyltransferase pathway, arginine => glutamate (M00879)
- Proline degradation, proline => glutamate (M00970)
